Protein homeostasis > protein quality control > plastidial Hsp70 chaperone system > chaperone (cpHsc70)
Oryza sativa Kitaake, MapMan bin assignment (PLAZA 5.0)

Identifier: 19.1.4.1
Parent bin: Protein homeostasis > protein quality control > plastidial Hsp70 chaperone system

Genes assigned to this bin (2):
- OsKitaake05g105900
- OsKitaake12g081800
